# Amino acid metabolism > degradation > branched-chain amino acid > leucine

Organism: Brassica oleracea
Source: MapMan bin assignment (PLAZA 5.0)

Amino acid metabolism > degradation > branched-chain amino acid > leucine > methylcrotonoyl-CoA carboxylase heterodimer (3):
BolC8t52808H, BolC3t20903H, BolC7t46453H

Amino acid metabolism > degradation > branched-chain amino acid > leucine > hydroxymethylglutaryl-CoA lyase (1):
BolC3t15560H

Identifier: 4.2.7.5
Parent bin: Amino acid metabolism > degradation > branched-chain amino acid
Child terms with annotated genes: Amino acid metabolism > degradation > branched-chain amino acid > leucine > methylcrotonoyl-CoA carboxylase heterodimer (3); Amino acid metabolism > degradation > branched-chain amino acid > leucine > hydroxymethylglutaryl-CoA lyase (1)
